One subsystem of AGORA2 Streptococcus pleomorphus DSM 20574, a genome-scale metabolic model of Streptococcus pleomorphus DSM 20574, version 2.01: 15 reactions and 17 genes.

1. Adenosylhomocysteinase, EC 3.3.1.1
   S-Adenosyl-L-homocysteine + H2O <-> Adenosine + L-homocysteine  (cytosol)
   Genes: g.207294.CDS.936

2. O-Acetyl-L-homoserine acetate-lyase, EC 2.5.1.49
   O-Acetyl-L-homoserine + Reduced thioredoxin + thiosulfate(2-) <-> Acetate + H+ + L-homocysteine + Sulfite + Oxidized thioredoxin  (cytosol)
   Genes: g.207294.CDS.425 or g.207294.CDS.0

3. cysteine synthase (Thiosulfate), EC 2.5.1.47
   O-Acetyl-L-serine + Reduced thioredoxin + thiosulfate(2-) <-> Acetate + L-cysteine + H+ + Sulfite + Oxidized thioredoxin  (cytosol)
   Genes: g.207294.CDS.1790

4. Methionine Synthase, EC 2.1.1.13
   5-Methyltetrahydrofolate + L-homocysteine -> H+ + L-methionine + 5,6,7,8-Tetrahydrofolate  (cytosol)
   Genes: g.207294.CDS.283 or g.207294.CDS.669

5. Methionine Adenosyltransferase, EC 2.5.1.6
   ATP + H2O + L-methionine -> S-Adenosyl-L-methionine + phosphate + Diphosphate  (cytosol)
   Genes: g.207294.CDS.230

6. S-adenosylhomocysteine nucleosidase reversible, EC 3.2.2.9
   S-Adenosyl-L-homocysteine + H2O <-> Adenine + S-Ribosyl-L-homocysteine  (cytosol)
   Genes: g.207294.CDS.1844 and g.207294.CDS.1844

7. S-ribosylhomocysteine cleavage enzyme, EC 4.4.1.21
   S-Ribosyl-L-homocysteine -> 4,5-dihydroxy-2,3-pentanedione + L-homocysteine  (cytosol)
   Genes: g.207294.CDS.1718

8. homoserine O-trans-acetylase, EC 2.3.1.31
   Acetyl-CoA + L-homoserine <-> O-Acetyl-L-homoserine + CoA  (cytosol)
   Genes: g.207294.CDS.751

9. O-acetylhomoserine (thiol)-lyase, EC 2.5.1.49
   O-Acetyl-L-homoserine + Hydrogen sulfide -> Acetate + H+ + L-homocysteine  (cytosol)
   Genes: g.207294.CDS.0 or g.207294.CDS.425

10. homoserine O-succinyltransferase, EC 2.3.1.46
   L-homoserine + Succinyl-CoA -> CoA + O-Succinyl-L-homoserine  (cytosol)
   Genes: g.207294.CDS.551

11. O-succinylhomoserine lyase (H2S), irreversible, EC 4.2.99.9
   Hydrogen sulfide + O-Succinyl-L-homoserine -> H+ + L-homocysteine + Succinate  (cytosol)
   Genes: g.207294.CDS.0 or g.207294.CDS.425

12. 3-Mercaptolactate:NAD+ Oxidoreductase, EC 1.1.1.27
   3-Mercaptolactate + NAD+ <-> H+ + 3-mercaptopyruvate + NADH  (cytosol)
   Genes: g.207294.CDS.141 or g.207294.CDS.1240 or g.207294.CDS.1800

13. Serine acetyltransferase (EC 2.3.1.30)
   Acetyl-CoA + L-serine -> O-Acetyl-L-serine + CoA  (cytosol)
   Genes: g.207294.CDS.617 or g.207294.CDS.1683

14. cysteine synthase, EC 2.5.1.47
   O-Acetyl-L-serine + Hydrogen sulfide -> Acetate + L-cysteine + H+  (cytosol)
   Genes: g.207294.CDS.1790

15. L-Serine Ammonia-Lyase Ec:4.3.1.17
   L-serine -> Ammonium + Pyruvate  (cytosol)
   Genes: g.207294.CDS.855

Subsystem: Methionine and cysteine metabolism